Pathway: Pyruvate metabolism - Paenacidovorax monticola
KEGG pathway amon00620
Organism: Paenacidovorax monticola (Prokaryotes > Bacteria > Betaproteobacteria > Paenacidovorax)
Genes are placed on KEGG's reference pathway by orthology. The organism may not use every step.
Class: Metabolism > Carbohydrate metabolism

Pyruvate oxidation, pyruvate => acetyl-CoA (module M00307, complete in this genome)
1) Pyruvate + Thiamin diphosphate => 2-(alpha-Hydroxyethyl)thiamine diphosphate. Pyruvate + Thiamin diphosphate <=> 2-(alpha-Hydroxyethyl)thiamine diphosphate + CO2 (R00014, EC 1.2.4.1). Catalysed by pyruvate dehydrogenase E1 component: aceE (H9L24_05150), mdeB (H9L24_08155).
2) 2-(alpha-Hydroxyethyl)thiamine diphosphate + Enzyme N6-(lipoyl)lysine <=> [Dihydrolipoyllysine-residue acetyltransferase] S-acetyldihydrolipoyllysine + Thiamin diphosphate (R03270, EC 1.2.4.1). Catalysed by pyruvate dehydrogenase E1 component: aceE, mdeB.
3) [Dihydrolipoyllysine-residue acetyltransferase] S-acetyldihydrolipoyllysine <=> Acetyl-CoA + Enzyme N6-(dihydrolipoyl)lysine. Acetyl-CoA + Enzyme N6-(dihydrolipoyl)lysine <=> CoA + [Dihydrolipoyllysine-residue acetyltransferase] S-acetyldihydrolipoyllysine (R02569, EC 2.3.1.12). Catalysed by pyruvate dehydrogenase E2 component (dihydrolipoyllysine-residue acetyltransferase): aceF (H9L24_05145).
* Alternative to steps 1-3: Pyruvate => Acetyl-CoA. Pyruvate + CoA + NAD+ <=> Acetyl-CoA + CO2 + NADH + H+ (R00209, EC 1.2.1.104). Catalysed by pyruvate dehydrogenase E1 component: aceE, mdeB; dihydrolipoyl dehydrogenase: lpdA (H9L24_03625), lpdA (H9L24_05140); pyruvate dehydrogenase E2 component (dihydrolipoyllysine-residue acetyltransferase): aceF.
4) Enzyme N6-(dihydrolipoyl)lysine <=> Enzyme N6-(lipoyl)lysine. Enzyme N6-(dihydrolipoyl)lysine + NAD+ <=> Enzyme N6-(lipoyl)lysine + NADH + H+ (R07618, EC 1.8.1.4). Catalysed by dihydrolipoyl dehydrogenase: lpdA.

CAM (Crassulacean acid metabolism), dark (module M00168, complete in this genome)
1) Phosphoenolpyruvate + CO2 => Oxaloacetate. Orthophosphate + Oxaloacetate <=> H2O + Phosphoenolpyruvate + CO2 (R00345, EC 4.1.1.31). Catalysed by phosphoenolpyruvate carboxylase: ppc (H9L24_21420).
2) Oxaloacetate <=> (S)-Malate. (S)-Malate + NAD+ <=> Oxaloacetate + NADH + H+ (R00342, EC 1.1.1.37). Catalysed by malate dehydrogenase: H9L24_08560.

Further reactions
* (S)-Malate <=> Pyruvate + CO2. (S)-Malate + NADP+ <=> Pyruvate + CO2 + NADPH + H+ (R00216, EC 1.1.1.40). Catalysed by malate dehydrogenase (oxaloacetate-decarboxylating)(NADP+): H9L24_16100, H9L24_20665.
* Pyruvate <=> Phosphoenolpyruvate. ATP + Pyruvate + H2O <=> AMP + Phosphoenolpyruvate + Orthophosphate (R00199, EC 2.7.9.2). Catalysed by pyruvate, water dikinase: ppsA (H9L24_08025).
* Phosphoenolpyruvate => Pyruvate. ATP + Pyruvate <=> ADP + Phosphoenolpyruvate (R00200, EC 2.7.1.40). Catalysed by pyruvate kinase: pyk (H9L24_16960).
* Acetyl phosphate => Acetate. Acetyl phosphate + H2O <=> Acetate + Orthophosphate (R00317, EC 3.6.1.7). Catalysed by acylphosphatase: H9L24_15795.
* Acetate <=> Acetyl-CoA. ATP + Acetate + CoA <=> ADP + Acetyl-CoA + Orthophosphate (R00229, EC 6.2.1.13). Catalysed by acetate---CoA ligase (ADP-forming): H9L24_15605.
* Acetate <=> Acetyl adenylate. ATP + Acetate <=> Diphosphate + Acetyl adenylate (R00316, EC 6.2.1.1). Catalysed by acetyl-CoA synthetase: acs (H9L24_00560).
* Acetyl adenylate <=> Acetyl-CoA. Acetyl adenylate + CoA <=> AMP + Acetyl-CoA (R00236, EC 6.2.1.1). Catalysed by acetyl-CoA synthetase: acs.
* Acetyl-CoA => Acetoacetyl-CoA. 2 Acetyl-CoA <=> CoA + Acetoacetyl-CoA (R00238, EC 2.3.1.9). Catalysed by acetyl-CoA C-acetyltransferase: H9L24_04315, H9L24_05980, H9L24_15525, H9L24_17300, H9L24_19045.
* Acetyl-CoA => (S)-Malate. (S)-Malate + CoA <=> Acetyl-CoA + H2O + Glyoxylate (R00472, EC 2.3.3.9). Catalysed by malate synthase: H9L24_13280.
* Acetate <=> Acetyl-CoA. Succinyl-CoA + Acetate <=> Acetyl-CoA + Succinate (R10343, EC 2.8.3.18). Catalysed by succinyl-CoA:acetate CoA-transferase: H9L24_15235.
* Acetyl-CoA => Malonyl-CoA. ATP + Acetyl-CoA + HCO3- <=> ADP + Orthophosphate + Malonyl-CoA (R00742, EC 6.4.1.2). Catalysed by acetyl-CoA carboxylase, biotin carboxylase subunit: accC (H9L24_11870); acetyl-CoA carboxylase carboxyl transferase subunit alpha: H9L24_22105; acetyl-CoA carboxylase carboxyl transferase subunit beta: H9L24_09470; acetyl-CoA carboxylase biotin carboxyl carrier protein: H9L24_11875; acetyl-CoA/propionyl-CoA/long-chain acyl-CoA carboxylase, biotin carboxylase, biotin carboxyl carrier protein: H9L24_20580.
* Acetyl-CoA => alpha-Isopropylmalate. alpha-Isopropylmalate + CoA <=> Acetyl-CoA + 3-Methyl-2-oxobutanoic acid + H2O (R01213, EC 2.3.3.13). Catalysed by 2-isopropylmalate synthase: H9L24_07040, leuA (H9L24_15740).
* (R)-Lactate => Pyruvate. (R)-Lactate + 2 Ferricytochrome c <=> Pyruvate + 2 Ferrocytochrome c + 2 H+ (R00197, EC 1.1.2.4). Catalysed by D-lactate dehydrogenase (cytochrome): H9L24_06655.
* Phosphoenolpyruvate => Pyruvate. Nucleoside triphosphate + Pyruvate <=> NDP + Phosphoenolpyruvate (R02320, EC 2.7.1.40). Catalysed by pyruvate kinase: pyk.
* Oxaloacetate <=> Phosphoenolpyruvate. GTP + Oxaloacetate <=> GDP + Phosphoenolpyruvate + CO2 (R00431, EC 4.1.1.32). Catalysed by phosphoenolpyruvate carboxykinase (GTP): H9L24_15055.
* Oxaloacetate <=> Phosphoenolpyruvate. ITP + Oxaloacetate <=> IDP + Phosphoenolpyruvate + CO2 (R00726, EC 4.1.1.32). Catalysed by phosphoenolpyruvate carboxykinase (GTP): H9L24_15055.
* (S)-Malate <=> Fumarate. (S)-Malate <=> Fumarate + H2O (R01082, EC 4.2.1.2). Catalysed by fumarate hydratase, class I: H9L24_00515; fumarate hydratase, class II: fumC (H9L24_00520).
* Acetaldehyde <=> Acetyl-CoA. Acetaldehyde + CoA + NAD+ <=> Acetyl-CoA + NADH + H+ (R00228, EC 1.2.1.10). Catalysed by acetaldehyde/propanal dehydrogenase: H9L24_14180.
* Acetaldehyde <=> Acetate. Acetaldehyde + NAD+ + H2O <=> Acetate + NADH + H+ (R00710, EC 1.2.1.3). Catalysed by aldehyde dehydrogenase (NAD+): H9L24_01380, H9L24_19550; alcohol / (R,R)-butanediol / aldehyde dehydrogenase: H9L24_21755.
* Acetaldehyde <=> Acetate. Acetaldehyde + NADP+ + H2O <=> Acetate + NADPH + H+ (R00711, EC 1.2.1.-). Catalysed by aldehyde dehydrogenase: H9L24_06425.
* Ethanol <=> Acetaldehyde. Ethanol + NAD+ <=> Acetaldehyde + NADH + H+ (R00754, EC 1.1.1.1). Catalysed by S-(hydroxymethyl)glutathione dehydrogenase / alcohol dehydrogenase: H9L24_08605; alcohol / (R,R)-butanediol / aldehyde dehydrogenase: H9L24_21755.
* (R)-S-Lactoylglutathione => (R)-Lactate. (R)-S-Lactoylglutathione + H2O <=> Glutathione + (R)-Lactate (R01736, EC 3.1.2.6). Catalysed by hydroxyacylglutathione hydrolase: gloB (H9L24_01320), H9L24_14155.
* (R)-Lactaldehyde <=> Methylglyoxal. (R)-Lactaldehyde + NAD+ <=> Methylglyoxal + NADH + H+ (R02527, EC 1.1.1.79). Catalysed by glyoxylate/hydroxypyruvate reductase: H9L24_17460.
* (R)-S-Lactoylglutathione <=> Methylglyoxal. (R)-S-Lactoylglutathione <=> Glutathione + Methylglyoxal (R02530, EC 4.4.1.5). Catalysed by lactoylglutathione lyase: H9L24_04455, gloA (H9L24_04760).

Other genes on the map
* H9L24_09770: alpha-hydroxy-acid oxidizing protein [K29125; EC 1.1.5.15]
* H9L24_10775: alpha-hydroxy-acid oxidizing protein [K29125; EC 1.1.5.15]
* H9L24_06990: D-glycerate dehydrogenase [K00090; EC 1.1.1.79, 1.1.1.81, 1.1.1.215]

Modules complete in this genome
* CAM (Crassulacean acid metabolism), dark (M00168)
* Pyruvate oxidation, pyruvate => acetyl-CoA (M00307)
